A KEGG organism pathway
Organism: Corynebacterium jeikeium (Prokaryotes > Bacteria > Actinomycetota > Corynebacterium)
Projected from a reference pathway through KEGG orthologs, so not all of it need apply to this organism.

Reaction sequence 1 (genes listed for only part of it):
1) Chorismate <=> Isochorismate (R01717, EC 5.4.4.2). Catalysed by isochorismate synthase: menF (jk1285).
2) Isochorismate => 2-Succinyl-5-enolpyruvyl-6-hydroxy-3-cyclohexene-1-carboxylate. Isochorismate + 2-Oxoglutarate <=> 2-Succinyl-5-enolpyruvyl-6-hydroxy-3-cyclohexene-1-carboxylate + CO2 (R08165, EC 2.2.1.9). Catalysed by 2-succinyl-5-enolpyruvyl-6-hydroxy-3-cyclohexene-1-carboxylate synthase: menD (jk1868).
3) 2-Succinyl-5-enolpyruvyl-6-hydroxy-3-cyclohexene-1-carboxylate => (1R,6R)-6-Hydroxy-2-succinylcyclohexa-2,4-diene-1-carboxylate. Reaction R08166. No gene is listed for this step.
4) (1R,6R)-6-Hydroxy-2-succinylcyclohexa-2,4-diene-1-carboxylate => 2-Succinylbenzoate. 2-Succinylbenzoate + H2O <=> (1R,6R)-6-Hydroxy-2-succinylcyclohexa-2,4-diene-1-carboxylate (R04031, EC 4.2.1.113). Catalysed by o-succinylbenzoate synthase: menC (jk1869).
5) 2-Succinylbenzoate => 2-Succinylbenzoyl-CoA. ATP + 2-Succinylbenzoate + CoA <=> AMP + Diphosphate + 2-Succinylbenzoyl-CoA (R04030, EC 6.2.1.26). Catalysed by o-succinylbenzoate---CoA ligase: menE (jk1876).
6) 2-Succinylbenzoyl-CoA <=> 1,4-Dihydroxy-2-naphthoyl-CoA. 2-Succinylbenzoyl-CoA <=> 1,4-Dihydroxy-2-naphthoyl-CoA + H2O (R07263, EC 4.1.3.36). Catalysed by naphthoate synthase: menB (jk1870).
7) 1,4-Dihydroxy-2-naphthoyl-CoA => 1,4-Dihydroxy-2-naphthoate. 1,4-Dihydroxy-2-naphthoyl-CoA + H2O <=> 1,4-Dihydroxy-2-naphthoate + CoA (R07262, EC 3.1.2.28). Catalysed by 1,4-dihydroxy-2-naphthoyl-CoA hydrolase: jk0913.
8) 1,4-Dihydroxy-2-naphthoate + all-trans-Polyprenyl diphosphate => Demethylmenaquinol. all-trans-Polyprenyl diphosphate + 1,4-Dihydroxy-2-naphthoate <=> Demethylmenaquinol + Diphosphate + CO2 (R10757, EC 2.5.1.74). Catalysed by 1,4-dihydroxy-2-naphthoate polyprenyltransferase: menA (jk1877).
9) Demethylmenaquinol => Menaquinol. Demethylmenaquinol + S-Adenosyl-L-methionine <=> Menaquinol + S-Adenosyl-L-homocysteine (R09736, EC 2.1.1.163). Catalysed by demethylmenaquinone methyltransferase / 2-methoxy-6-polyprenyl-1,4-benzoquinol methylase: ubiE (jk1865).

Further reactions:
2-Methoxy-6-all-trans-polyprenyl-1,4-benzoquinol => 5-Methoxy-2-methyl-3-(all-trans-polyprenyl)benzene-1,4-diol. S-Adenosyl-L-methionine + 2-Methoxy-6-all-trans-polyprenyl-1,4-benzoquinol <=> S-Adenosyl-L-homocysteine + 5-Methoxy-2-methyl-3-(all-trans-polyprenyl)benzene-1,4-diol (R09737, EC 2.1.1.201). Catalysed by demethylmenaquinone methyltransferase / 2-methoxy-6-polyprenyl-1,4-benzoquinol methylase: ubiE.
2-Polyprenyl-6-methoxy-1,4-benzoquinone + S-Adenosyl-L-methionine <=> 2-Polyprenyl-3-methyl-6-methoxy-1,4-benzoquinone + S-Adenosyl-L-homocysteine (R08774). Catalysed by demethylmenaquinone methyltransferase / 2-methoxy-6-polyprenyl-1,4-benzoquinol methylase: ubiE.

The pathway described above: Ubiquinone and other terpenoid-quinone biosynthesis - Corynebacterium jeikeium
KEGG pathway cjk00130
Class: Metabolism > Metabolism of cofactors and vitamins

Ubiquinone (UQ), also called coenzyme Q, and plastoquinone (PQ) are electron carriers in oxidative phosphorylation and photosynthesis, respectively. The quinoid nucleus of ubiquinone is derived from the shikimate pathway; 4-hydroxybenzoate is directly formed from chorismate in bacteria, while it can be formed from either chorismate or tyrosine in yeast. The following biosynthesis of terpenoid moiety involves reactions of prenylation, decarboxylation, and three hydroxylations alternating with three methylations. The order of these reactions are somewhat different between bacteria and yeast. Phylloquinone (vitamin K1), menaquinone (vitamin K2), and tocopherol (vitamin E) are fat-soluble vitamins. Phylloquinone is a compound present in all photosynthetic plants serving as a cofactor for photosystem I-mediated electron transport. Menaquinone is an obligatory component of the electron-transfer pathway in bacteria.
